A KEGG organism pathway
Organism: Echinicola vietnamensis (Prokaryotes > Bacteria > Bacteroidota > Echinicola)
Genes are placed on KEGG's reference pathway by orthology. The organism may not use every step.

Reactions:
  Taurine => 5-L-Glutamyl-taurine. (5-L-Glutamyl)-peptide + Taurine <=> Peptide + 5-L-Glutamyl-taurine (R01687, EC 2.3.2.2). Catalysed by gamma-glutamyltranspeptidase / glutathione hydrolase: Echvi_3948.
  L-Alanine <=> Pyruvate. L-Alanine + NAD+ + H2O <=> Pyruvate + Ammonia + NADH + H+ (R00396, EC 1.4.1.1). Catalysed by alanine dehydrogenase: Echvi_0201, Echvi_2266.

This pathway is Taurine and hypotaurine metabolism - Echinicola vietnamensis.
KEGG pathway evi00430
Class: Metabolism > Metabolism of other amino acids
